1-deoxy-D-xylulose 5-phosphate biosynthesis in Paenirhodobacter hankyongi

Class: Metabolic intermediate biosynthesis. Proteins placed by automatic annotation (unreviewed entries).

Sub-pathway: 1-deoxy-D-xylulose 5-phosphate from D-glyceraldehyde 3-phosphate and pyruvate
Step 1 of 1: 1-deoxy-D-xylulose-5-phosphate synthase (EC 2.2.1.7). Genes: dxs (DYS74_13990, A0A421BLA2)
  D-glyceraldehyde 3-phosphate + pyruvate + H(+) = 1-deoxy-D-xylulose 5-phosphate + CO2 [RHEA:12605]
